L-valine biosynthesis in Paracandidimonas soli

Class: Amino-acid biosynthesis. Proteins placed by automatic annotation (unreviewed entries).

Sub-pathway: L-valine from pyruvate
Step 1 of 4: acetolactate synthase (EC 2.2.1.6). Genes: EV686_10644 (A0A4R3UXY3), EV686_10645 (A0A4R3UXY6)
  2 pyruvate + H(+) = (2S)-2-acetolactate + CO2 [RHEA:25249]
Step 2 of 4: ketol-acid reductoisomerase (NADP(+)) (EC 1.1.1.86); ketol-acid reductoisomerase [NAD(P)(+)] (EC 1.1.1.383). Genes: ilvC (EV686_10646, A0A4R3V1X9)
  (2R)-2,3-dihydroxy-3-methylbutanoate + NADP(+) = (2S)-2-acetolactate + NADPH + H(+) [RHEA:22068]
  (2R,3R)-2,3-dihydroxy-3-methylpentanoate + NADP(+) = (S)-2-ethyl-2-hydroxy-3-oxobutanoate + NADPH + H(+) [RHEA:13493]
Step 3 of 4: dihydroxy-acid dehydratase (EC 4.2.1.9). Genes: ilvD (EV686_101317, A0A4R3VGM4)
  (2R)-2,3-dihydroxy-3-methylbutanoate = 3-methyl-2-oxobutanoate + H2O [RHEA:24809]
  (2R,3R)-2,3-dihydroxy-3-methylpentanoate = (S)-3-methyl-2-oxopentanoate + H2O [RHEA:27694]
Step 4 of 4: branched-chain-amino-acid transaminase (EC 2.6.1.42). Genes: EV686_10530 (A0A4R3V4R6)
  L-isoleucine + 2-oxoglutarate = (S)-3-methyl-2-oxopentanoate + L-glutamate [RHEA:24801]
  L-valine + 2-oxoglutarate = 3-methyl-2-oxobutanoate + L-glutamate [RHEA:24813]
  L-leucine + 2-oxoglutarate = 4-methyl-2-oxopentanoate + L-glutamate [RHEA:18321]
